MapMan bin: Lipid metabolism > lipid degradation > fatty acid degradation > core beta-oxidation > acyl CoA oxidase (ACX)
Species: Brachypodium distachyon
Database: MapMan bin assignment (PLAZA 5.0)
Identifier: 5.7.3.2.1
Parent bin: Lipid metabolism > lipid degradation > fatty acid degradation > core beta-oxidation

Genes assigned to this bin (4):
LOC100828594 LOC100832855 LOC100840647 LOC100841774
